UMP biosynthesis via salvage pathway in Caloramator fervidus

Class: Pyrimidine metabolism. Proteins placed by automatic annotation (unreviewed entries).

Sub-pathway: UMP from uracil
Step 1 of 1: uracil phosphoribosyltransferase (EC 2.4.2.9). Genes: upp (SAMN05660865_00083, A0A1H5RKT0)
  UMP + diphosphate = 5-phospho-alpha-D-ribose 1-diphosphate + uracil [RHEA:13017]

Sub-pathway: UMP from uridine
Step 1 of 1: uridine/cytidine kinase (EC 2.7.1.48). Genes: udk (SAMN05660865_01079, A0A1H5V4S4)
  cytidine + ATP = CMP + ADP + H(+) [RHEA:24674]
  uridine + ATP = UMP + ADP + H(+) [RHEA:16825]
